Protoheme biosynthesis in Pseudobacteriovorax antillogorgiicola

Class: Porphyrin-containing compound metabolism. Proteins placed by automatic annotation (unreviewed entries).

Sub-pathway: protoheme from protoporphyrin-IX
Step 1 of 1: protoporphyrin ferrochelatase (EC 4.98.1.1); coproporphyrin ferrochelatase (EC 4.99.1.9). Genes: hemH (SAMN06296036_11551, A0A1Y6C7M5)
  heme b + 2 H(+) = protoporphyrin IX + Fe(2+) [RHEA:22584]
  Fe-coproporphyrin III + 2 H(+) = coproporphyrin III + Fe(2+) [RHEA:49572]
